Carbohydrate-active enzymes of one genome, by CAZy family (locus or protein name [GenBank protein]).
Glycoside Hydrolases (GH) in 51 proteins; GlycosylTransferases (GT) in 65 proteins; Carbohydrate Esterases (CE) in 2 proteins; Auxiliary Activitys (AA) in 6 proteins; Carbohydrate-Binding Modules (CBM) in 15 proteins

GH5 (4): H821_YJM1443B00166 [AJP85118.1]; H821_YJM1443I00181 [AJR51151.1]; H821_YJM1443O00358 (Spr1) [AJU07785.1]; H821_YJM1443D00489 (Exg2) [AJV10597.1]
GH13 (5): H821_YJM1443B00403 (Mal32) [AJP85342.1]; H821_YJM1443J00002 (Ima4) (fragment) [AJR70976.1]; H821_YJM1443J00005 (Ima5) [AJR70651.1]; H821_YJM1443G00551 (Ima1) (fragment) [AJS02054.1]; Ima1p, partial (fragment) [AJS02053.2]
GH13+GH133 (1): H821_YJM1443P00454 (Gdb1) [AJW08998.1]
GH15 (1): H821_YJM1443I00076 (Sga1) [AJR51056.1]
GH16 (3): H821_YJM1443G00454 (Crh1) [AJS01960.1]; H821_YJM1443G00402 (Skn1) [AJS01921.1]; H821_YJM1443P00427 (Kre6) [AJW08973.1]
GH17 (4): H821_YJM1443G00543 (Scw4) [AJS02043.1]; H821_YJM1443G00546 (Bgl2) [AJS02046.1]; H821_YJM1443G00230 (Scw11) [AJS01769.1]; H821_YJM1443M00464 (Scw10) [AJS94897.1]
GH18 (1): H821_YJM1443D00598 (Cts2) [AJV10694.1]
GH18+CBM19 (1): H821_YJM1443L05105 (Cts1) [AJV65124.1]
GH28 (1): H821_YJM1443J00361 (Pgu1) [AJR70970.1]
GH31 (1): H821_YJM1443B00331 (Rot2) [AJP85273.1]
GH32 (1): H821_YJM1443I00009 (Suc2) [AJR50995.1]
GH37 (2): H821_YJM1443B00111 (Nth2) [AJP85069.1]; H821_YJM1443D00237 (Nth1) [AJV10365.1]
GH38 (1): H821_YJM1443G00104 (Ams1) [AJS01659.1]
GH47 (3): H821_YJM1443J00340 (Mns1) [AJR70949.1]; H821_YJM1443H00253 (Mnl1) [AJU21277.1]; H821_YJM1443L00117 (Mnl2) [AJV64979.1]
GH63 (1): H821_YJM1443G00231 (Cwh41) [AJS01770.1]
GH65 (1): H821_YJM1443P00298 (Ath1) [AJW08857.1]
GH72 (3): H821_YJM1443M00367 (Gas3) [AJS94808.1]; H821_YJM1443O00137 (Gas5) [AJU07592.1]; H821_YJM1443O00033 (Gas4) [AJU07499.1]
GH72+CBM43 (2): H821_YJM1443M00466 (Gas1) [AJS94899.1]; H821_YJM1443L05163 (Gas2) [AJV65171.1]
GH76 (2): H821_YJM1443M00391 (Dfg5) [AJS94831.1]; H821_YJM1443K00176 (Dcw1) [AJS52573.1]
GH81 (1): H821_YJM1443L00197 (Acf2) [AJV65047.1]
GH132 (4): H821_YJM1443J00097 (Nca3) [AJR70737.1]; H821_YJM1443I00050 (Sim1) [AJR51034.1]; H821_YJM1443M00399 [AJS94838.1]; H821_YJM1443N00248 (Sun4) [AJT29300.1]
GHnc (4): H821_YJM1443B00189 (Ecm33) [AJP85140.1]; H821_YJM1443C00023 (Sps22) [AJQ34654.1]; H821_YJM1443M00347 [AJS94789.1]; H821_YJM1443D00290 (Pst1) [AJV10412.1]
GT1 (3): H821_YJM1443B00182 (Alg14) [AJP85133.1]; H821_YJM1443G00211 (Alg13) [AJS01753.1]; H821_YJM1443L05024 (Atg26) [AJV65074.1]
GT2 (5): H821_YJM1443B00132 (Chs3) [AJP85089.1]; H821_YJM1443B00147 (Chs2) [AJP85102.1]; H821_YJM1443N00137 (Chs1) [AJT29196.1]; H821_YJM1443P00049 (Alg5) [AJW08627.1]; H821_YJM1443P00453 (Dpm1) [AJW08997.1]
GT3 (1): H821_YJM1443F00076 (Gsy1) [AJV24749.1]
GT4 (3): H821_YJM1443G00192 (Alg2) [AJS01738.1]; H821_YJM1443N00265 (Alg11) [AJT29315.1]; H821_YJM1443P00101 (Spt14) [AJW08676.1]
GT8 (2): H821_YJM1443J00076 (Glg2) [AJR70717.1]; H821_YJM1443O00484 (Gnt1) [AJU07901.1]
GT15 (9): H821_YJM1443B00308 (Ktr4) [AJP85255.1]; H821_YJM1443B00316 (Ktr3) [AJP85262.1]; H821_YJM1443J00074 (Yur1) [AJR70715.1]; H821_YJM1443I00091 (Ktr7) [AJR51069.1]; H821_YJM1443N00287 (Ktr5) [AJT29333.1]; H821_YJM1443K00284 (Ktr2) [AJS52667.1]; H821_YJM1443O00269 (Ktr1) [AJU07705.1]; H821_YJM1443D00706 (Kre2) [AJV10796.1]; H821_YJM1443P00222 (Ktr6) [AJW08790.1]
GT20 (4): H821_YJM1443B00236 (Tps1) [AJP85185.1]; H821_YJM1443M00417 (Tps3) [AJS94852.1]; H821_YJM1443M00034 (Tsl1) [AJS94514.1]; H821_YJM1443D00311 (Tps2) [AJV10431.1]
GT22 (4): H821_YJM1443G00116 (Gpi10) [AJS01671.1]; H821_YJM1443N00327 (Alg12) [AJT29369.1]; H821_YJM1443N00114 (Alg9) [AJT29173.1]; H821_YJM1443O00316 (Smp3) [AJU07749.1]
GT24 (1): H821_YJM1443O00497 (Kre5) [AJU07914.1]
GT32 (4): H821_YJM1443B00270 (Csh1) [AJP85219.1]; H821_YJM1443J00286 (Hoc1) [AJR70900.1]; H821_YJM1443G00220 (Och1) [AJS01760.1]; H821_YJM1443P00218 (Sur1) [AJW08787.1]
GT33 (1): H821_YJM1443B00222 (Alg1) [AJP85171.1]
GT34 (2): H821_YJM1443J00033 (Mnn11) [AJR70677.1]; H821_YJM1443D00473 (Mnn10) [AJV10581.1]
GT35 (1): H821_YJM1443P00430 (Gph1) [AJW08975.1]
GT39 (6): H821_YJM1443A00041 (Pmt2) [AJO97708.1]; H821_YJM1443J00353 (Pmt4) [AJR70962.1]; H821_YJM1443G00464 (Pmt6) [AJS01969.1]; H821_YJM1443O00485 (Pmt3) [AJU07902.1]; H821_YJM1443D00146 (Pmt1) [AJV10283.1]; H821_YJM1443D00147 (Pmt5) [AJV10284.1]
GT48 (3): H821_YJM1443G00290 (Gsc2) [AJS01824.1]; H821_YJM1443M00465 (Fks3) [AJS94898.1]; H821_YJM1443L05162 (Fks1) [AJV65170.1]
GT50 (1): H821_YJM1443J00229 (Gpi14) [AJR70850.1]
GT57 (2): H821_YJM1443O00238 (Alg8) [AJU07678.1]; H821_YJM1443O00171 (Alg6) [AJU07620.1]
GT58 (1): H821_YJM1443B00027 (Alg3) [AJP84992.1]
GT59 (1): H821_YJM1443G00494 (Die2) [AJS01996.1]
GT62 (3): H821_YJM1443M00017 (Van1) [AJS94500.1]; H821_YJM1443E00040 (Anp1) [AJU53412.1]; H821_YJM1443P00225 (Mnn9) [AJW08793.1]
GT66 (1): H821_YJM1443G00235 (Stt3) [AJS01774.1]
GT71 (6): H821_YJM1443B00124 (Mnn2) [AJP85081.1]; H821_YJM1443I00158 (Mnt3) [AJR51130.1]; H821_YJM1443J00030 (Mnn5) [AJR70674.1]; H821_YJM1443G00006 (Mnt2) [AJS01568.1]; H821_YJM1443N00360 (Mnt4) [AJT29397.1]; H821_YJM1443E00080 (Mnn1) [AJU53446.1]
GT76 (1): H821_YJM1443B00114 (Gpi18) [AJP85072.1]
CE4 (2): H821_YJM1443L05128 (Cda2) [AJV65144.1]; H821_YJM1443L05126 (Cda1) [AJV65142.1]
AA1 (3): H821_YJM1443M00201 (Fet3) [AJS94657.1]; H821_YJM1443F00014 (Fet5) [AJV24696.1]; H821_YJM1443D00728 (Gmc1) [AJV10818.1]
AA6 (3): H821_YJM1443B00161 (Rfs1) [AJP85114.1]; H821_YJM1443C00068 (Ycp4) [AJQ34695.1]; H821_YJM1443D00266 (Pst2) [AJV10392.1]
CBM18+GH16 (2): H821_YJM1443E00036 (Utr2) [AJU53408.1]; H821_YJM1443L05046 (Crr1) [AJV65096.1]
CBM21 (4): H821_YJM1443I00127 (Pig2) [AJR51103.1]; H821_YJM1443E00144 (Gip2) [AJU53504.1]; H821_YJM1443O00345 (Gac1) [AJU07776.1]; H821_YJM1443L05094 (Pig1) [AJV65114.1]
CBM48 (5): H821_YJM1443G00053 (Sip2) [AJS01614.1]; H821_YJM1443N00154 (Mdg1) [AJT29212.1]; H821_YJM1443E00112 (Gal83) [AJU53475.1]; H821_YJM1443H00206 (Crp1) [AJU21245.1]; H821_YJM1443P00090 (Uip4) [AJW08666.1]
CBM48+GH13 (1): H821_YJM1443E00069 (Glc3) [AJU53437.1]

This is Saccharomyces cerevisiae YJM1443.